Pathway: Acute myeloid leukemia - Acinonyx jubatus (cheetah)
KEGG pathway aju05221
Organism: Acinonyx jubatus (cheetah) (Eukaryotes > Animals > Mammals > Carnivora)
Derived from the reference map by orthology, which does not show that the pathway is active here.
Class: Human Diseases > Cancer: specific types

[Interactions and regulation (reference wiring, genes placed by orthology)]
- KIT activates PIK3CA group (PIK3CA, PIK3CB, PIK3CD, PIK3R2, PIK3R3, PIK3R1), GRB2 and STAT3/STAT5B/106972566 [STAT5A].
- GRB2 activates SOS1/SOS2.
- SOS1/SOS2 activates HRAS/KRAS/NRAS.
- HRAS/KRAS/NRAS activates PIK3CA group and BRAF/RAF1/ARAF.
- PIK3CA group is linked to AKT3/AKT2/AKT1 via Phosphatidylinositol-3,4,5-trisphosphate.
- AKT3/AKT2/AKT1 activates CHUK/IKBKB/IKBKG and MTOR by phosphorylation.
- AKT3/AKT2/AKT1 inhibits BAD by phosphorylation.
- CHUK/IKBKB/IKBKG acts indirectly on NFKB1/RELA.
- MTOR activates RPS6KB2/RPS6KB1.
- MTOR inhibits EIF4EBP1.
- BRAF/RAF1/ARAF activates MAP2K1/MAP2K2 by phosphorylation.
- MAP2K1/MAP2K2 activates MAPK3/MAPK1 by phosphorylation.
- STAT3/STAT5B/106972566 [STAT5A] induces expression of PIM1 and PIM2.
- FLT3 activates PIK3CA group, GRB2 and STAT3/STAT5B/106972566 [STAT5A].
- FLT3 inhibits CEBPA and SPI1.
- SPI1 has lost its interaction with CD14, ITGAM and FCGR1A.
- CEBPA has lost its interaction with PER2.
- NRAS activates PIK3CA group and BRAF/RAF1/ARAF.
- KRAS activates PIK3CA group and BRAF/RAF1/ARAF.
- RUNX1 has lost its interaction with CSF1R, MPO, CSF2 and IL3.
- RUNX1/RUNX1T1 inhibits CEBPA and SPI1.
- RUNX1/RUNX1T1 induces expression of JUP.
- JUP induces expression of CCND1, MYC and PPARD.
- JUP binds TCF7 group (TCF7, TCF7L1, TCF7L2, LEF1).
- SPI1 has lost its interaction with CSF1R.
- RARA/PML induces expression of CCNA1/CCNA2, JUP, RARA/ZBTB16 and MYC.
- RARA/PML inhibits SPI1.
- RARA/PML represses expression of CEBPE and BCL2A1.
- RARA/ZBTB16 induces expression of CCNA1/CCNA2 and JUP.
- RARA/ZBTB16 represses expression of DUSP6.

[Genes]
- PIK3CA (106973880): phosphatidylinositol 4,5-bisphosphate 3-kinase catalytic subunit alpha isoform [K00922; EC 2.7.1.153]
- PIK3CB (106984265): phosphatidylinositol 4,5-bisphosphate 3-kinase catalytic subunit beta isoform isoform X1 [K00922; EC 2.7.1.153]
- PIK3CD (106984896): phosphatidylinositol 4,5-bisphosphate 3-kinase catalytic subunit delta isoform isoform X1 [K00922; EC 2.7.1.153]
- BAD (106981699): Bcl-2-antagonist of cell death [K02158]
- BCL2A1 (106988491): bcl-2-related protein A1 [K02162]
- NFKB1 (106984704): nuclear factor NF-kappa-B p105 subunit [K02580]
- TCF7 (106984911): transcription factor 7 [K02620]
- PER2 (106967109): period circadian protein homolog 2 isoform X1 [K02633]
- PIK3R2 (106969150): phosphatidylinositol 3-kinase regulatory subunit beta [K02649]
- PIK3R3 (106973297): LOW QUALITY PROTEIN: phosphatidylinositol 3-kinase regulatory subunit gamma [K02649]
- PIK3R1 (106976917): phosphatidylinositol 3-kinase regulatory subunit alpha isoform X2 [K02649]
- HRAS (106987957): GTPase HRas isoform X1 [K02833]
- SOS1 (106978987): son of sevenless [K03099]
- SOS2 (106989073): son of sevenless [K03099]
- GRB2 (106987795): growth factor receptor-bound protein 2 isoform X1 [K04364]
- BRAF (106970441): serine/threonine-protein kinase B-raf isoform X1 [K04365; EC 2.7.11.1]
- RAF1 (106977129): RAF proto-oncogene serine/threonine-protein kinase isoform X1 [K04366; EC 2.7.11.1]
- MAP2K1 (106980282): dual specificity mitogen-activated protein kinase kinase 1 isoform X2 [K04368; EC 2.7.12.2]
- MAP2K2 (106975474): dual specificity mitogen-activated protein kinase kinase 2 [K04369; EC 2.7.12.2]
- MAPK3 (106969232): mitogen-activated protein kinase 3 isoform X2 [K04371; EC 2.7.11.24]
- MAPK1 (106990008): mitogen-activated protein kinase 1 [K04371; EC 2.7.11.24]
- MYC (106976895): Myc proto-oncogene protein [K04377]
- CD14 (106967599): monocyte differentiation antigen CD14 [K04391]
- AKT3 (106975558): RAC-gamma serine/threonine-protein kinase isoform X2 [K04456; EC 2.7.11.1]
- AKT2 (106979622): RAC-beta serine/threonine-protein kinase isoform X1 [K04456; EC 2.7.11.1]
- AKT1 (106985046): RAC-alpha serine/threonine-protein kinase [K04456; EC 2.7.11.1]
- CHUK (106966935): inhibitor of nuclear factor kappa-B kinase subunit alpha isoform X1 [K04467; EC 2.7.11.10]
- TCF7L1 (106978197): transcription factor 7-like 1 [K04490]
- TCF7L2 (106974119): transcription factor 7-like 2 [K04491]
- LEF1 (106983664): lymphoid enhancer-binding factor 1 [K04492]
- CCND1 (106971167): G1/S-specific cyclin-D1 [K04503]
- PPARD (106972816): peroxisome proliferator-activated receptor delta isoform X1 [K04504]
- RPS6KB2 (106971103): ribosomal protein S6 kinase beta-2 [K04688; EC 2.7.11.1]
- RPS6KB1 (106972702): ribosomal protein S6 kinase beta-1 isoform X2 [K04688; EC 2.7.11.1]
- STAT3 (106972608): signal transducer and activator of transcription 3 isoform X1 [K04692]
- PIM1 (106972749): serine/threonine-protein kinase pim-1 [K04702; EC 2.7.11.1]
- RELA (106971136): transcription factor p65 [K04735]
- IL3 (113604567): interleukin-3 [K04736]
- CSF1R (106985394): macrophage colony-stimulating factor 1 receptor [K05090; EC 2.7.10.1]
- KIT (106983989): mast/stem cell growth factor receptor Kit isoform X1 [K05091; EC 2.7.10.1]
- FLT3 (106985565): receptor-type tyrosine-protein kinase FLT3 [K05092; EC 2.7.10.1]
- CSF2 (106970701): granulocyte-macrophage colony-stimulating factor [K05427]
- ITGAM (106979120): integrin alpha-M isoform X1 [K06461]
- FCGR1A (106982107): LOW QUALITY PROTEIN: high affinity immunoglobulin gamma Fc receptor I [K06498]
- CCNA1 (106973846): cyclin-A1 isoform X1 [K06627]
- CCNA2 (106977098): cyclin-A2 [K06627]
- MTOR (106984907): serine/threonine-protein kinase mTOR isoform X2 [K07203; EC 2.7.11.1]
- EIF4EBP1 (106978406): eukaryotic translation initiation factor 4E binding protein 1 [K07205]
- IKBKB (106990012): inhibitor of nuclear factor kappa-B kinase subunit beta isoform X1 [K07209; EC 2.7.11.10]
- IKBKG (106988817): inhibitor of nuclear factor kappa-B kinase subunit gamma [K07210]
- KRAS (106968778): GTPase KRas isoform X1 [K07827]
- NRAS (106969596): GTPase NRas [K07828]
- RUNX1 (106966472): runt-related transcription factor 1 [K08367]
- RARA (106980526): retinoic acid receptor alpha isoform X3 [K08527]
- PIM2 (106989008): serine/threonine-protein kinase pim-2 [K08806; EC 2.7.11.1]
- ARAF (106972677): serine/threonine-protein kinase A-Raf isoform X1 [K08845; EC 2.7.11.1]
- CEBPA (106975747): CCAAT/enhancer binding protein (C/EBP), alpha [K09055]
- SPI1 (106978062): transcription factor PU.1 [K09438]
- CEBPE (106988216): CCAAT/enhancer binding protein (C/EBP), epsilon [K10051]
- RUNX1T1 (106974898): CBFA2/RNUX1 translocation partner 1 [K10053]
- PML (106979429): protein PML isoform X1 [K10054; EC 2.3.2.-]
- ZBTB16 (106980593): zinc finger and BTB domain-containing protein 16 [K10055]
- JUP (106972560): junction plakoglobin isoform X2 [K10056]
- MPO (106989943): myeloperoxidase isoform X2 [K10789; EC 1.11.2.2]
- 106972566: signal transducer and activator of transcription 5A isoform X1 [K11223]
- STAT5B (106972565): signal transducer and activator of transcription 5B isoform X1 [K11224]
- DUSP6 (106976657): dual specificity protein phosphatase 6 [K21946; EC 3.1.3.16, 3.1.3.48]
